Cell division > meiotic recombination > meiotic double strand break initiation > meiotic topoisomerase-VI complex > accessory component RHL1
Solanum lycopersicum, MapMan bin assignment (MapMan store resource 539)

Identifier: 13.3.2.1.4
Parent bin: Cell division > meiotic recombination > meiotic double strand break initiation > meiotic topoisomerase-VI complex

Genes assigned to this bin (1):
- LOC101260519 (DNA-binding protein RHL1)
